# Neuroactive ligand signaling - Phragmites australis (common reed)
KEGG pathway paua04082
Organism: Phragmites australis (common reed) (Eukaryotes > Plants > Monocots > Grass family)
Derived from the reference map by orthology, which does not show that the pathway is active here.
Class: Environmental Information Processing > Signaling molecules and interaction

Neuroactive ligand signaling is a process where receptors and ligands on the cell membrane initiate intracellular signaling pathways. It plays a crucial role in the development of various brain disorders.

Genes
* 133915730: guanine nucleotide-binding protein subunit beta [K04536]
